Organism: Mus musculus (translated from human by orthology)

Regulation collected from pathway and interaction resources:
1. Phosphorylation at Ser518 by Atm [HPRD, KEA, PhosphoSite, SIGNOR, Sparser; PMID 15723659, 16874298, 25842165]; Prkdc [HPRD, PhosphoSite, SIGNOR, Sparser; PMID 16600297]; Atr [HPRD, PhosphoSite, Sparser; PMID 25842165]
2. Phosphorylation at Ser658 by Prkdc [SIGNOR; PMID 16600297]; Atm [SIGNOR; PMID 16874298]

Target: Dclre1c
Identifier: Q8K4J0
Protein name: Protein artemis